beta-Alanine metabolism - Candidatus Sulfurimonas baltica
KEGG pathway sbal00410
Organism: Candidatus Sulfurimonas baltica (Prokaryotes > Bacteria > Campylobacterota > Sulfurimonas)
Genes are placed on KEGG's reference pathway by orthology. The organism may not use every step.
Class: Metabolism > Metabolism of other amino acids

Reactions:
* beta-Alanine => Pantothenate. ATP + (R)-Pantoate + beta-Alanine <=> AMP + Diphosphate + Pantothenate (R02473, EC 6.3.2.1). Catalysed by pantoate--beta-alanine ligase: HUE88_11275.
* L-Aspartate => beta-Alanine. L-Aspartate <=> beta-Alanine + CO2 (R00489, EC 4.1.1.11). Catalysed by aspartate 1-decarboxylase: HUE88_11570.
